Thymidylate biosynthesis in Berkelbacteria bacterium GW2011 GWE1 39 12

Genome GCA_001029735.1 (Other_Bacteria); 3 of 7 orthologous groups present.

- Dut, dUTP pyrophosphatase (dUTPase) (COG0756; EC 3.6.1.23): UT28_C0001G0787 (AKM82567.1, 141 aa)
- ThyX, Thymidylate synthase, FAD-dependent (COG1351; EC 2.1.1.148): UT28_C0001G0783 (AKM82563.1, 461 aa)
- Tmk, Thymidylate kinase (COG0125; EC 2.7.4.9): UT28_C0001G0550 (AKM82354.1, 171 aa), UT28_C0001G0782 (AKM82562.1, 225 aa)
Not found in this genome: NrdD (COG1328), Dcd (COG0717), Dut2 (COG4508), ThyA (COG0207)
